Pathway: Homologous recombination - Cyphomyrmex costatus
KEGG pathway ccoa03440
Organism: Cyphomyrmex costatus (Eukaryotes > Animals > Insects > Hymenoptera)
Derived from the reference map by orthology, which does not show that the pathway is active here.
Only part of this genome's gene assignments is listed here.
Class: Genetic Information Processing > Replication and repair

[Interactions and regulation (reference wiring, genes placed by orthology)]
Key: -> activation, -| inhibition, => induced expression, =| repressed expression, --- binding, -+- dissociation, ..> indirect effect, -/- lost interaction, ... state change.
108774822 [BRIP1] --- mus101
108779286 [BABAM] --- 108783013 [BRE]; 108771517 [BRCC3]
108779946 [BRCA2] --- Sem1

[Genes]
PNPase (108771648): polyribonucleotide nucleotidyltransferase [K00962; EC 2.7.7.8]
Cdk1 (108774831): cyclin-dependent kinase 1 [K02087; EC 2.7.11.22, 2.7.11.23]
108778672: cyclin-dependent kinase 2-like [K02206; EC 2.7.11.22]
108775508: DNA replication licensing factor MCM5 [K02209; EC 5.6.2.3]
Mcm7 (108783516): DNA replication licensing factor MCM7 [K02210; EC 5.6.2.3]
dpa (108772160): DNA replication licensing factor MCM4 [K02212; EC 5.6.2.3]
grp (108783527): serine/threonine-protein kinase grp [K02216; EC 2.7.11.1]
PolD1 (108776394): DNA polymerase delta subunit 1 [K02327; EC 2.7.7.7]
Mcm2 (108783612): DNA replication licensing factor MCM2 [K02540; EC 5.6.2.3]
Mcm3 (108779403): DNA replication licensing factor MCM3 [K02541; EC 5.6.2.3]
Mcm6 (108778678): DNA replication licensing factor MCM6 [K02542; EC 5.6.2.3]
108776607: cell cycle checkpoint protein [K02830; EC 3.1.11.2]
mtSSB (108776467): single-strand DNA-binding protein [K03111]
Top3alpha (108780767): DNA topoisomerase 3-alpha isoform X1 [K03165; EC 5.6.2.1]
108778007: DNA repair protein RAD51 [K04482]
tefu (108777499): serine-protein kinase ATM [K04728; EC 2.7.11.1]
108780892: serine/threonine-protein kinase ATR-like [K06640; EC 2.7.11.1]
108776550: serine/threonine-protein kinase Chk2-like [K06641; EC 2.7.11.1]
Rad17 (108774577): cell cycle checkpoint protein [K06662]
RpA-70 (108782106): replication factor A1 [K07466]
Mlh1 (108771664): DNA mismatch repair protein MLH1 [K08734]
Msh6 (108780371): DNA mismatch repair protein MSH6 [K08737]
108779946: breast cancer 2 susceptibility protein [K08775]
mus81 (108772178): crossover junction endonuclease MUS81 [K08991; EC 3.1.22.-]
108777130: ubiquitin-conjugating enzyme E2 N [K10580; EC 2.3.2.23]
HERC2 (108773846): E3 ubiquitin-protein ligase HERC2 [K10595; EC 2.3.2.26]
108771491: E3 ubiquitin-protein ligase RAD18 [K10627; EC 2.3.2.27]
108777182: BRCA1-associated RING domain protein 1 [K10683]
Uev1A (108775425): ubiquitin-conjugating enzyme E2 variant [K10704]
mus101 (108780177): topoisomerase (DNA) II binding protein 1 [K10728]
108779858: replication factor A3 [K10740]
Dna2 (108780905): DNA replication ATP-dependent helicase/nuclease Dna2 [K10742; EC 5.6.2.3, 3.1.-.-]
DNAlig1 (108773698): DNA ligase 1 [K10747; EC 6.5.1.1, 6.5.1.6, 6.5.1.7]
mre11 (108772240): double-strand break repair protein MRE11 [K10865]
Rad51D (108780172): RAD51-like protein 3 [K10871]
okr (108773493): DNA repair and recombination protein RAD54 and RAD54-like protein [K10875; EC 5.6.2.-]
108779269: DNA repair and recombination protein RAD54B [K10877; EC 5.6.2.-]
108775589: DNA-repair protein XRCC3 [K10880]
Sem1 (108780462): 26 proteasome complex subunit DSS1 [K10881]
Blm (108783407): bloom syndrome protein [K10901; EC 5.6.2.4]
Hus1-like (108772737): HUS1 checkpoint protein [K10903]
Rad9 (108774032): cell cycle checkpoint control protein RAD9A [K10994; EC 3.1.11.2]
Rtel1 (108782279): regulator of telomere elongation helicase 1 homolog [K11136; EC 5.6.2.3]
pds5 (108783127): sister chromatid cohesion protein PDS5 [K11267]
108771517: BRCA1/BRCA2-containing complex subunit 3 [K11864; EC 3.4.19.-]
108783013: BRCA1-A complex subunit BRE [K12173]
108774324: LOW QUALITY PROTEIN: ATP-dependent DNA helicase PIF1-like [K15255; EC 5.6.2.3]
Gen (108777014): holliday junction resolvase GEN1/YEN1 [K15338; EC 3.1.-.-]
108774822: fanconi anemia group J protein [K15362; EC 5.6.2.3]
108779286: BRISC and BRCA1-A complex member 1 [K20776]
108777119: tumor suppressor p53-binding protein 1 [K20915]
108779606: E3 SUMO-protein ligase NSE2 [K22756; EC 2.3.2.-]
108775884: fidgetin-like protein 1 [K22766; EC 5.6.2.-]
SMC5 (108771652): structural maintenance of chromosomes protein 5 [K22803]
Nse1 (108779780): non-structural maintenance of chromosomes element 1 [K22817; EC 2.3.2.27]
108775962: non-structural maintenance of chromosomes element 3 [K22823]
Nse4 (108782067): non-structural maintenance of chromosomes element 4 [K22825]
